Type X secretion system in Thalassovita gelatinovora NEB572

Genome GCF_012295595.1 (Alphaproteobacteria); 1 of 6 orthologous groups present.

- ZliS, Type X secretion system component, combines lysozyme-like N-acetylmuramidase GH108 and peptidoglycan hydrolase domains (COG3926): HFZ77_RS02100 (WP_058261016.1, 203 aa)
Not found in this genome: ChiW (COG6077), ChiX (COG6078), ChiY (COG6079), ChiZ (COG6080), LydA (COG6081)
